L-threonine biosynthesis in Planktothrix agardhii NIVA-CYA 126/8

Class: Amino-acid biosynthesis. Proteins placed by automatic annotation (unreviewed entries).

Sub-pathway: L-threonine from L-aspartate
Step 1 of 5: aspartate kinase (EC 2.7.2.4). Genes: A19Y_1424 (A0A073CR25)
  L-aspartate + ATP = 4-phospho-L-aspartate + ADP [RHEA:23776]
Step 2 of 5: aspartate-semialdehyde dehydrogenase (EC 1.2.1.11). Genes: asd (A19Y_2261, A0A073CGD6)
  L-aspartate 4-semialdehyde + phosphate + NADP(+) = 4-phospho-L-aspartate + NADPH + H(+) [RHEA:24284]
Step 3 of 5: homoserine dehydrogenase (EC 1.1.1.3). Genes: thrA (A19Y_1604, A0A073CE82)
  L-homoserine + NADP(+) = L-aspartate 4-semialdehyde + NADPH + H(+) [RHEA:15761]
Step 4 of 5: homoserine kinase (EC 2.7.1.39). Genes: thrB (A19Y_3451, A0A073CJY9)
  L-homoserine + ATP = O-phospho-L-homoserine + ADP + H(+) [RHEA:13985]
Step 5 of 5: threonine synthase (EC 4.2.3.1). Genes: thrC (A19Y_4556, A0A073CN60)
  O-phospho-L-homoserine + H2O = L-threonine + phosphate [RHEA:10840]
